MapMan bin: RNA processing > pre-mRNA splicing > U2-type-intron-specific major spliceosome > U2 small nuclear ribonucleoprotein particle (snRNP) > splicing factor 3A complex > component SF3A1
Species: Lolium perenne
Database: MapMan bin assignment (PLAZA 5.0)
Identifier: 16.2.1.2.3.1
Parent bin: RNA processing > pre-mRNA splicing > U2-type-intron-specific major spliceosome > U2 small nuclear ribonucleoprotein particle (snRNP) > splicing factor 3A complex

Genes assigned to this bin (3):
- V3.Lp_chr1_0G14140
- V3.Lp_chr3_0G10076
- V3.Lp_chr1_0G14154
